# Solute transport > carrier-mediated transport > BART superfamily > BASS family > 2-keto acid transporter (BAT)

Organism: Punica granatum
Source: MapMan bin assignment (PLAZA 5.0)

Genes assigned to this bin (4):
- PGR031G3430
- PGR042G3659
- PGR142G1561
- PGR142G1792

Identifier: 24.2.5.1.1
Parent bin: Solute transport > carrier-mediated transport > BART superfamily > BASS family
